A KEGG organism pathway
Organism: Cavenderia fasciculata (cellular slime mold) (Eukaryotes > Protists > Amoebozoa > Dictyostelia)
Genes are placed on KEGG's reference pathway by orthology. The organism may not use every step.

Reactions:
- L-Methionine => S-Adenosyl-L-methionine. Orthophosphate + Diphosphate + S-Adenosyl-L-methionine <=> ATP + L-Methionine + H2O (R00177, EC 2.5.1.6). Catalysed by S-adenosylmethionine synthetase: metK (DFA_04758), DFA_05230.
- cis-beta-D-Glucosyl-2-hydroxycinnamate => cis-2-Hydroxycinnamate. cis-beta-D-Glucosyl-2-hydroxycinnamate + H2O <=> cis-2-Hydroxycinnamate + D-Glucose (R04998, EC 3.2.1.21). Catalysed by beta-glucosidase: gluA (DFA_08758).

Name of this pathway: Biosynthesis of various plant secondary metabolites - Cavenderia fasciculata (cellular slime mold)
KEGG pathway dfa00999
Class: Metabolism > Biosynthesis of other secondary metabolites
